A KEGG organism pathway
Organism: Nitrosospira sp. NRS527 (Prokaryotes > Bacteria > Betaproteobacteria > Nitrosospira)
The steps and any description are KEGG's general ones. This genome's genes are matched to them by orthology.

Reaction sequence 1:
1. D-Fructose 6-phosphate => D-Glucosamine 6-phosphate. L-Glutamine + D-Fructose 6-phosphate <=> L-Glutamate + D-Glucosamine 6-phosphate (R00768, EC 2.6.1.16). Catalysed by glutamine---fructose-6-phosphate transaminase (isomerizing): NNRS527_02774.
2. D-Glucosamine 6-phosphate <=> alpha-D-Glucosamine 1-phosphate. alpha-D-Glucosamine 1-phosphate <=> D-Glucosamine 6-phosphate (R02060, EC 5.4.2.10). Catalysed by phosphoglucosamine mutase: NNRS527_00461.
3. alpha-D-Glucosamine 1-phosphate => N-Acetyl-alpha-D-glucosamine 1-phosphate. Acetyl-CoA + alpha-D-Glucosamine 1-phosphate <=> CoA + N-Acetyl-alpha-D-glucosamine 1-phosphate (R05332, EC 2.3.1.157). Catalysed by bifunctional UDP-N-acetylglucosamine pyrophosphorylase / glucosamine-1-phosphate N-acetyltransferase: NNRS527_02775.
4. N-Acetyl-alpha-D-glucosamine 1-phosphate => UDP-N-acetyl-alpha-D-glucosamine. UTP + N-Acetyl-alpha-D-glucosamine 1-phosphate <=> Diphosphate + UDP-N-acetyl-alpha-D-glucosamine (R00416, EC 2.7.7.23). Catalysed by bifunctional UDP-N-acetylglucosamine pyrophosphorylase / glucosamine-1-phosphate N-acetyltransferase: NNRS527_02775.
5. UDP-N-acetyl-alpha-D-glucosamine => UDP-N-acetyl-3-(1-carboxyvinyl)-D-glucosamine. Phosphoenolpyruvate + UDP-N-acetyl-alpha-D-glucosamine <=> UDP-N-acetyl-3-(1-carboxyvinyl)-D-glucosamine + Orthophosphate (R00660, EC 2.5.1.7). Catalysed by UDP-N-acetylglucosamine 1-carboxyvinyltransferase: NNRS527_00872.
6. UDP-N-acetyl-3-(1-carboxyvinyl)-D-glucosamine => UDP-N-acetylmuramate. UDP-N-acetylmuramate + NAD+ <=> UDP-N-acetyl-3-(1-carboxyvinyl)-D-glucosamine + NADH + H+ (R03191, EC 1.3.1.98). Catalysed by UDP-N-acetylmuramate dehydrogenase: NNRS527_02704. Alternatively: UDP-N-acetylmuramate + NADP+ <=> UDP-N-acetyl-3-(1-carboxyvinyl)-D-glucosamine + NADPH + H+ (R03192, EC 1.3.1.98). Catalysed by UDP-N-acetylmuramate dehydrogenase: NNRS527_02704.

Reaction sequence 2:
1. 1,6-Anhydro-N-acetyl-beta-muramate => N-Acetylmuramic acid 6-phosphate. ATP + 1,6-Anhydro-N-acetyl-beta-muramate + H2O <=> ADP + N-Acetylmuramic acid 6-phosphate (R12755, EC 2.7.1.170). Catalysed by anhydro-N-acetylmuramic acid kinase: NNRS527_00542.
2. N-Acetylmuramic acid 6-phosphate => N-Acetylmuramate. N-Acetylmuramic acid 6-phosphate + H2O <=> N-Acetylmuramate + Orthophosphate (R11785, EC 3.1.3.105). Catalysed by N-acetyl-D-muramate 6-phosphate phosphatase: NNRS527_02345.
3. N-Acetylmuramate => N-Acetylmuramic acid alpha-1-phosphate. N-Acetylmuramate + ATP <=> N-Acetylmuramic acid alpha-1-phosphate + ADP (R11024, EC 2.7.1.221). Catalysed by N-acetylmuramate 1-kinase: NNRS527_00094.
4. N-Acetylmuramic acid alpha-1-phosphate => UDP-N-acetylmuramate. N-Acetylmuramic acid alpha-1-phosphate + UTP <=> UDP-N-acetylmuramate + Diphosphate (R11025, EC 2.7.7.99). Catalysed by N-acetyl-alpha-D-muramate 1-phosphate uridylyltransferase: NNRS527_00095.

Reaction sequence 3:
1. alpha-D-Glucose => alpha-D-Glucose 6-phosphate. ATP + alpha-D-Glucose <=> ADP + alpha-D-Glucose 6-phosphate (R01786, EC 2.7.1.2). Catalysed by glucokinase: NNRS527_02066.
2. alpha-D-Glucose 6-phosphate <=> D-Glucose 1-phosphate. D-Glucose 1-phosphate <=> alpha-D-Glucose 6-phosphate (R00959, EC 5.4.2.2). Catalysed by phosphoglucomutase: NNRS527_00444; phosphomannomutase / phosphoglucomutase: NNRS527_01088.
3. D-Glucose 1-phosphate <=> UDP-glucose. UTP + D-Glucose 1-phosphate <=> Diphosphate + UDP-glucose (R00289, EC 2.7.7.9). Catalysed by UTP--glucose-1-phosphate uridylyltransferase: NNRS527_00654, NNRS527_00687.

Reaction sequence 4:
1. D-Fructose 6-phosphate <=> D-Mannose 6-phosphate. D-Mannose 6-phosphate <=> D-Fructose 6-phosphate (R00772, EC 5.3.1.8). Catalysed by mannose-1-phosphate guanylyltransferase / mannose-6-phosphate isomerase: NNRS527_02835.
2. D-Mannose 6-phosphate <=> D-Mannose 1-phosphate (R01818, EC 5.4.2.8). Catalysed by phosphomannomutase / phosphoglucomutase: NNRS527_01088.
3. D-Mannose 1-phosphate <=> GDP-mannose. GTP + D-Mannose 1-phosphate <=> Diphosphate + GDP-mannose (R00885, EC 2.7.7.13). Catalysed by mannose-1-phosphate guanylyltransferase / mannose-6-phosphate isomerase: NNRS527_02835.

Further reactions:
* UDP-glucose <=> UDP-alpha-D-galactose (R00291, EC 5.1.3.2). Catalysed by UDP-glucose 4-epimerase: NNRS527_00381, NNRS527_02836.
* UDP-N-acetyl-alpha-D-glucosamine <=> UDP-N-acetyl-D-galactosamine (R00418, EC 5.1.3.7). Catalysed by UDP-N-acetylglucosamine/UDP-N-acetyl-alpha-D-glucosaminouronate 4-epimerase: NNRS527_02825.
* UDP-N-acetyl-alpha-D-glucosamine <=> UDP-N-acetyl-D-mannosamine (R00420, EC 5.1.3.14). Catalysed by UDP-N-acetylglucosamine 2-epimerase (non-hydrolysing): NNRS527_02583, NNRS527_02838.
* N-Acetyl-D-glucosamine => N-Acetyl-alpha-D-glucosamine 1-phosphate. N-Acetyl-D-glucosamine + ATP <=> N-Acetyl-alpha-D-glucosamine 1-phosphate + ADP (R08968, EC 2.7.1.162, 2.7.1.-). Catalysed by N-acetylmuramate 1-kinase: NNRS527_00094.
* Chitobiose => N-Acetyl-D-glucosamine. Chitobiose + H2O <=> 2 N-Acetyl-D-glucosamine (R00022, EC 3.2.1.52). Catalysed by beta-N-acetylhexosaminidase: NNRS527_01984.
* alpha-D-Glucose 6-phosphate <=> beta-D-Fructose 6-phosphate (R02740, EC 5.3.1.9). Catalysed by glucose-6-phosphate isomerase: NNRS527_00446.
* alpha-D-Glucose 6-phosphate <=> D-Fructose 6-phosphate (R13199, EC 5.3.1.9). Catalysed by glucose-6-phosphate isomerase: NNRS527_00446.
* D-Glucose 1-phosphate <=> ADP-glucose. ATP + D-Glucose 1-phosphate <=> Diphosphate + ADP-glucose (R00948, EC 2.7.7.27). Catalysed by glucose-1-phosphate adenylyltransferase: NNRS527_00733.
* D-Glucose 1-phosphate => dTDP-glucose. dTTP + D-Glucose 1-phosphate <=> Diphosphate + dTDP-glucose (R02328, EC 2.7.7.24). Catalysed by glucose-1-phosphate thymidylyltransferase: NNRS527_02829.
* D-Mannose => D-Mannose 6-phosphate. Protein N(pi)-phospho-L-histidine + D-Mannose <=> Protein histidine + D-Mannose 6-phosphate (R02630, EC 2.7.1.191). Catalysed by mannose PTS system EIIA component: NNRS527_00191.

This pathway is Amino sugar and nucleotide sugar metabolism - Nitrosospira sp. NRS527.
KEGG pathway niz00520
Class: Metabolism > Glycan biosynthesis and metabolism

Modules complete in this genome:
* UDP-Glc biosynthesis, Glc => UDP-Glc (M00549)
* UDP-GlcNAc biosynthesis, prokaryotes, Fru-6P => UDP-GlcNAc (M00909)
* UDP-MurNAc biosynthesis, Fru-6P => UDP-MurNAc (M00995)
* UDP-MurNAc biosynthesis, anhMurNAc => UDP-MurNAc (M00996)
* GDP-Man biosynthesis, Fru-6P => GDP-Man (M01000)
